Glycolysis in Streptococcus chosunensis

Class: Carbohydrate degradation. Proteins placed by automatic annotation (unreviewed entries).

Sub-pathway: D-glyceraldehyde 3-phosphate and glycerone phosphate from D-glucose
Step 2 of 4: glucose-6-phosphate isomerase (EC 5.3.1.9). Genes: pgi (D7D54_09090, A0A3B0BDK1)
  alpha-D-glucose 6-phosphate = beta-D-fructose 6-phosphate [RHEA:11816]
Step 3 of 4: 6-phosphofructokinase (EC 2.7.1.11). Genes: pfkA (D7D54_02950, A0A3B0BL59)
  beta-D-fructose 6-phosphate + ATP = beta-D-fructose 1,6-bisphosphate + ADP + H(+) [RHEA:16109]

Sub-pathway: D-glyceraldehyde 3-phosphate from glycerone phosphate
Step 1 of 1: triose-phosphate isomerase (EC 5.3.1.1). Genes: tpiA (D7D54_04560, A0A3B0BNG0)
  D-glyceraldehyde 3-phosphate = dihydroxyacetone phosphate [RHEA:18585]

Sub-pathway: pyruvate from D-glyceraldehyde 3-phosphate
Step 2 of 5: phosphoglycerate kinase (EC 2.7.2.3). Genes: pgk (D7D54_07855, A0A3B0BHE0)
  (2R)-3-phosphoglycerate + ATP = (2R)-3-phospho-glyceroyl phosphate + ADP [RHEA:14801]
Step 3 of 5: phosphoglycerate mutase (2,3-diphosphoglycerate-dependent) (EC 5.4.2.11); phosphoglycerate mutase (2,3-diphosphoglycerate-independent) (EC 5.4.2.12). Genes: gpmA (D7D54_00685, A0A3B0BLM0)
  (2R)-2-phosphoglycerate = (2R)-3-phosphoglycerate [RHEA:15901]
Step 4 of 5: phosphopyruvate hydratase (EC 4.2.1.11). Genes: eno (D7D54_02430, A0A3B0BL38)
  (2R)-2-phosphoglycerate = phosphoenolpyruvate + H2O [RHEA:10164]
Step 5 of 5: pyruvate kinase (EC 2.7.1.40). Genes: pyk (D7D54_02945, A0A3B0BMT2)
  pyruvate + ATP = phosphoenolpyruvate + ADP + H(+) [RHEA:18157]
